Pathway: Propanoate metabolism - Agrobacterium cucumeris
KEGG pathway acuc00640
Organism: Agrobacterium cucumeris (Prokaryotes > Bacteria > Alphaproteobacteria > Agrobacterium)
The steps and any description are KEGG's general ones. This genome's genes are matched to them by orthology.
Class: Metabolism > Carbohydrate metabolism

[Propanoyl-CoA metabolism, propanoyl-CoA => succinyl-CoA (module M00741, complete in this genome)]
Step 1: Propanoyl-CoA => (S)-Methylmalonyl-CoA. ATP + Propanoyl-CoA + HCO3- <=> ADP + Orthophosphate + (S)-Methylmalonyl-CoA (R01859, EC 6.4.1.3). Catalysed by propionyl-CoA carboxylase alpha subunit: KZ699_17970; propionyl-CoA carboxylase beta subunit: KZ699_17995; acetyl-CoA/propionyl-CoA/long-chain acyl-CoA carboxylase, biotin carboxylase, biotin carboxyl carrier protein: KZ699_19750.
Step 2: (S)-Methylmalonyl-CoA <=> (R)-Methylmalonyl-CoA. (R)-Methylmalonyl-CoA <=> (S)-Methylmalonyl-CoA (R02765, EC 5.1.99.1). Catalysed by methylmalonyl-CoA/ethylmalonyl-CoA epimerase: mce (KZ699_17960).
Step 3: (R)-Methylmalonyl-CoA <=> Succinyl-CoA (R00833, EC 5.4.99.2). Catalysed by methylmalonyl-CoA mutase: scpA (KZ699_17965).

[Further reactions]
  Propanoyl-CoA <=> Propenoyl-CoA. Electron-transferring flavoprotein + Propanoyl-CoA <=> Reduced electron-transferring flavoprotein + Propenoyl-CoA (R04432, EC 1.3.8.1). Catalysed by butyryl-CoA dehydrogenase: KZ699_17500.
  Propenoyl-CoA <=> 3-Hydroxypropionyl-CoA. 3-Hydroxypropionyl-CoA <=> Propenoyl-CoA + H2O (R03045, EC 4.2.1.17). Catalysed by enoyl-CoA hydratase: KZ699_14330; 3-hydroxyacyl-CoA dehydrogenase / enoyl-CoA hydratase / 3-hydroxybutyryl-CoA epimerase: KZ699_01025.
  3-Oxopropanoate => Acetyl-CoA. 3-Oxopropanoate + CoA + NAD+ <=> Acetyl-CoA + CO2 + NADH + H+ (R00705, EC 1.2.1.18, 1.2.1.27). Catalysed by malonate-semialdehyde dehydrogenase (acetylating) / methylmalonate-semialdehyde dehydrogenase: KZ699_13755.
  3-Oxopropanoate => Acetyl-CoA. 3-Oxopropanoate + CoA + NADP+ <=> Acetyl-CoA + CO2 + NADPH + H+ (R00706, EC 1.2.1.18). Catalysed by malonate-semialdehyde dehydrogenase (acetylating) / methylmalonate-semialdehyde dehydrogenase: KZ699_13755.
  (Z)-But-2-ene-1,2,3-tricarboxylate <=> (2S,3R)-3-Hydroxybutane-1,2,3-tricarboxylate. (2S,3R)-3-Hydroxybutane-1,2,3-tricarboxylate <=> (Z)-But-2-ene-1,2,3-tricarboxylate + H2O (R04425, EC 4.2.1.99). Catalysed by aconitate hydratase 2 / 2-methylisocitrate dehydratase: KZ699_14585; aconitate hydratase A / 2-methylisocitrate dehydratase: acnA (KZ699_12040), acnA (KZ699_20235).
  (2S,3R)-3-Hydroxybutane-1,2,3-tricarboxylate <=> Succinate. (2S,3R)-3-Hydroxybutane-1,2,3-tricarboxylate <=> Pyruvate + Succinate (R00409, EC 4.1.3.30). Catalysed by isocitrate/methylisocitrate lyase: aceA (KZ699_01560).
  Propanoyl-CoA <=> Propionyladenylate. Propionyladenylate + CoA <=> AMP + Propanoyl-CoA (R00926, EC 6.2.1.1). Catalysed by acetyl-CoA synthetase: acs (KZ699_12325), acs (KZ699_26050).
  Propionyladenylate <=> Propanoate. ATP + Propanoate <=> Diphosphate + Propionyladenylate (R01354, EC 6.2.1.1). Catalysed by acetyl-CoA synthetase: acs.
  Thiamin diphosphate + 2-Oxobutanoate => 2-(alpha-Hydroxypropyl)thiamine diphosphate. 2-Oxobutanoate + Thiamin diphosphate <=> 2-(alpha-Hydroxypropyl)thiamine diphosphate + CO2 (R10996, EC 1.2.4.4). Catalysed by 2-oxoisovalerate dehydrogenase E1 component subunit alpha: KZ699_17495; 2-oxoisovalerate dehydrogenase E1 component subunit beta: KZ699_17490.
  2-(alpha-Hydroxypropyl)thiamine diphosphate + Enzyme N6-(lipoyl)lysine <=> Enzyme N6-(S-propyldihydrolipoyl)lysine + Thiamin diphosphate (R10997, EC 1.2.4.4). Catalysed by 2-oxoisovalerate dehydrogenase E1 component subunit alpha: KZ699_17495; 2-oxoisovalerate dehydrogenase E1 component subunit beta: KZ699_17490.
  Enzyme N6-(S-propyldihydrolipoyl)lysine => Enzyme N6-(dihydrolipoyl)lysine + Propanoyl-CoA. Propanoyl-CoA + Enzyme N6-(dihydrolipoyl)lysine <=> CoA + Enzyme N6-(S-propyldihydrolipoyl)lysine (R10998, EC 2.3.1.168). Catalysed by 2-oxoisovalerate dehydrogenase E2 component (dihydrolipoyl transacylase): KZ699_17485.
  Enzyme N6-(dihydrolipoyl)lysine => Enzyme N6-(lipoyl)lysine. Enzyme N6-(dihydrolipoyl)lysine + NAD+ <=> Enzyme N6-(lipoyl)lysine + NADH + H+ (R07618, EC 1.8.1.4). Catalysed by dihydrolipoyl dehydrogenase: lpdA (KZ699_05580), lpdA (KZ699_11765).
  3-Oxopropanoate <=> beta-Alanine. L-Alanine + 3-Oxopropanoate <=> Pyruvate + beta-Alanine (R00907, EC 2.6.1.18). Catalysed by beta-alanine--pyruvate transaminase: KZ699_16145.
  Acetyl-CoA => Malonyl-CoA. ATP + Acetyl-CoA + HCO3- <=> ADP + Orthophosphate + Malonyl-CoA (R00742, EC 6.4.1.2). Catalysed by acetyl-CoA carboxylase, biotin carboxylase subunit: accC (KZ699_05235), accC (KZ699_19365); acetyl-CoA carboxylase carboxyl transferase subunit alpha: KZ699_18220; acetyl-CoA carboxylase carboxyl transferase subunit beta: accD (KZ699_12870); acetyl-CoA carboxylase biotin carboxyl carrier protein: accB (KZ699_05240), accB (KZ699_19360); acetyl-CoA/propionyl-CoA/long-chain acyl-CoA carboxylase, biotin carboxylase, biotin carboxyl carrier protein: KZ699_19750.
  (S)-Methylmalonate semialdehyde => Propanoyl-CoA. (S)-Methylmalonate semialdehyde + CoA + NAD+ <=> Propanoyl-CoA + CO2 + NADH + H+ (R00935, EC 1.2.1.27). Catalysed by malonate-semialdehyde dehydrogenase (acetylating) / methylmalonate-semialdehyde dehydrogenase: KZ699_13755.
  Succinate <=> Succinyl-CoA. ATP + Succinate + CoA <=> ADP + Orthophosphate + Succinyl-CoA (R00405, EC 6.2.1.5). Catalysed by succinyl-CoA synthetase alpha subunit: sucD (KZ699_11790); succinyl-CoA synthetase beta subunit: sucC (KZ699_11795).
  Glycerone phosphate => Methylglyoxal. Glycerone phosphate <=> Methylglyoxal + Orthophosphate (R01016, EC 4.2.3.3). Catalysed by methylglyoxal synthase: KZ699_13660.
  Methylglyoxal => Hydroxyacetone. Methylglyoxal + NADH + H+ <=> Hydroxyacetone + NAD+ (R10718, EC 1.1.1.-). Catalysed by methylglyoxal reductase: KZ699_19445.

[Modules complete in this genome]
  Propanoyl-CoA metabolism, propanoyl-CoA => succinyl-CoA (M00741)
